Ligand: SELPLG
Organism: Macaca mulatta

Receptors in cell-cell communication lists:
SELE: listed by ConnectomeDB2025; inferred from the human pair; PMID 11402070, 22996336, 8621728, 9128259
SELL (L-selectin): listed by ConnectomeDB2025; inferred from the human pair; PMID 10725346
SELP: listed by ConnectomeDB2025; inferred from the human pair; PMID 10713099, 22996336, 9128259
SIGLEC1: listed by ConnectomeDB2025; inferred from the human pair; PMID 11238599
SIGLEC5: listed by ConnectomeDB2025; inferred from the human pair; PMID 27892504